A KEGG organism pathway
Organism: Niastella koreensis (Prokaryotes > Bacteria > Bacteroidota > Niastella)
Projected from a reference pathway through KEGG orthologs, so not all of it need apply to this organism.

[Reaction sequence 1 (genes listed for only part of it)]
(1) Hydroxyproline <=> cis-4-Hydroxy-D-proline (R03296, EC 5.1.1.8). Catalysed by 4-hydroxyproline epimerase: Niako_2575.
(2) cis-4-Hydroxy-D-proline => 1-Pyrroline-4-hydroxy-2-carboxylate. Reaction R11428. No gene is listed for this step.
(3) 1-Pyrroline-4-hydroxy-2-carboxylate => 2,5-Dioxopentanoate. 1-Pyrroline-4-hydroxy-2-carboxylate + H2O <=> 2,5-Dioxopentanoate + Ammonia (R02280, EC 3.5.4.22). Catalysed by 1-pyrroline-4-hydroxy-2-carboxylate deaminase: Niako_5258.
(4) 2,5-Dioxopentanoate => 2-Oxoglutarate. 2,5-Dioxopentanoate + NADP+ + H2O <=> 2-Oxoglutarate + NADPH + H+ (R00264, EC 1.2.1.26). Catalysed by 2,5-dioxopentanoate dehydrogenase: Niako_2576.

[Further reactions]
  L-Alanine <=> D-Alanine (R00401, EC 5.1.1.1). Catalysed by Alr-MurF fusion protein: Niako_5631.
  D-Alanine => D-Alanyl-D-alanine. ATP + 2 D-Alanine <=> ADP + Orthophosphate + D-Alanyl-D-alanine (R01150, EC 6.3.2.4). Catalysed by D-alanine-D-alanine ligase: Niako_0318.
  L-Aspartate <=> D-Aspartate (R00491, EC 5.1.1.13). Catalysed by aspartate racemase: Niako_5437.
  D-Glutamine => D-Glutamate. D-Glutamine + H2O <=> D-Glutamate + Ammonia (R01579, EC 3.5.1.2). Catalysed by glutaminase: Niako_2129; phosphoribosylformylglycinamidine synthase subunit PurQ / glutaminase: Niako_7349.
  D-Glutamate => UDP-N-acetylmuramoyl-L-alanyl-D-glutamate. ATP + UDP-N-acetylmuramoyl-L-alanine + D-Glutamate <=> ADP + Orthophosphate + UDP-N-acetylmuramoyl-L-alanyl-D-glutamate (R02783, EC 6.3.2.9). Catalysed by UDP-N-acetylmuramoylalanine--D-glutamate ligase: Niako_7321.
  N-Acetyl-D-glutamate <=> N-Acetyl-L-glutamate (R13097, EC 5.1.1.25). Catalysed by L-Ala-D/L-Glu epimerase / N-acetyl-D-glutamate racemase: Niako_2561, Niako_4654.
  L-Glutamate <=> D-Glutamate (R00260, EC 5.1.1.3). Catalysed by glutamate racemase: Niako_6597; alanine/glutamate racemase: Niako_6844.
  D-Phenylalanine => Phenylpyruvate. D-Phenylalanine + H2O + Quinone <=> Phenylpyruvate + Ammonia + Hydroquinone (R01374, EC 1.4.5.1). Catalysed by D-amino-acid dehydrogenase: Niako_2574.
  LL-2,6-Diaminoheptanedioate <=> meso-2,6-Diaminoheptanedioate (R02735, EC 5.1.1.7). Catalysed by diaminopimelate epimerase: Niako_4326.
  meso-2,6-Diaminoheptanedioate => L-Lysine. meso-2,6-Diaminoheptanedioate <=> L-Lysine + CO2 (R00451, EC 4.1.1.20). Catalysed by diaminopimelate decarboxylase: Niako_5271.

The pathway described above: D-Amino acid metabolism - Niastella koreensis
KEGG pathway nko00470
Class: Metabolism > Metabolism of other amino acids
